Organism: Anoxybacillus flavithermus WK1, genome GCF_000019045.1 (Bacilli); 6 of 37 orthologous groups of one pathway present.

- FlgN, Flagellar biosynthesis/type III secretory pathway chaperone FlgN (COG3418): AFLV_RS13455 (WP_012576075.1, 150 aa)
- MltE, Lytic murein transglycosylase or regulatory protein (may contain LysM/invasin domain), includes type III secretion system proteins IagB/IpgF/YsaH (COG0741): AFLV_RS10970 (WP_041638740.1, 202 aa)
- SctL, Flagellar biosynthesis/Type III secretion system stator protein FliH/YscL/OrgB/HrpE, SctL family (COG1317): AFLV_RS09100 (WP_041638550.1, 259 aa)
- SctN, Flagellar biosynthesis/Type III secretion system ATPase FliI/YscN/InvC/EscN, SctN family (COG1157): AFLV_RS09095 (WP_012575308.1, 437 aa)
- SctQ, Flagellar biosynthesis/Type III secretion system protein FliN/YscQ/SpaO/HrcQ, SctQ family (COG1886): AFLV_RS09045 (WP_012575298.1, 383 aa)
- YlqH, Type III secretion system substrate exporter, FlhB-like (COG2257): AFLV_RS09175 (WP_006323029.1, 87 aa), AFLV_RS13485 (WP_012576081.1, 95 aa)
Not found in this genome: LcrH (COG6021), LcrQ (COG6030), SctA (COG6009), SctB (COG6010), SctD (COG6011), SctE (COG5613), SctF (COG6012), SctG (COG3126), SctI (COG6013), SctJ (COG4669), SctK (COG6014), SctO (COG6015), SctP (COG6016), SctR (COG4790), SctS (COG4794), SctT (COG4791), SctU (COG4792), SctV (COG4789), SctW (COG6017), SycN (COG6023), TyeA (COG6024), YopE (COG6025), YopH (COG5599), YopM (COG4886), YopP (COG6026), YopR (COG6028), YopT (COG6029), YscB (COG6020), YscE (COG6019), YscG (COG6018), YscX (COG6022)

Pathway or system: Type III secretion system.
